Regulon: Glyma.17G030900 targets
Species: Glycine max
Database: PlantRegMap
Method: promoter motif matches that lie in conserved elements or pass the FunTFBS conservation filter

Targets with a functional binding site (FunTFBS) (21):
Glyma.10G252400, Glyma.18G062300, Glyma.07G177200, Glyma.12G071500, Glyma.15G044100, Glyma.18G169700, Glyma.17G154400, Glyma.15G232400, Glyma.14G138300, Glyma.01G227000, Glyma.03G207100, Glyma.02G008600, Glyma.18G301800, Glyma.14G143600, Glyma.14G009200, Glyma.12G219200, Glyma.13G284700, Glyma.03G055200, Glyma.06G037800, Glyma.10G254200, Glyma.13G318500

Targets with a motif in a conserved element (337):
Glyma.01G003000, Glyma.01G010900, Glyma.01G032600, Glyma.01G059700, Glyma.01G066900, Glyma.01G068300, Glyma.01G108200, Glyma.01G120500, Glyma.01G122200, Glyma.01G145600, Glyma.01G147900, Glyma.01G158300, Glyma.01G170100, Glyma.01G190900, Glyma.01G208200, Glyma.01G242700, Glyma.02G011600, Glyma.02G105600, Glyma.02G107300, Glyma.02G149600, Glyma.02G157600, Glyma.02G160200, Glyma.02G160800, Glyma.02G179000, Glyma.02G199400,
Glyma.02G263400, Glyma.02G287300, Glyma.02G297800, Glyma.02G301400, Glyma.02G304600, Glyma.03G009200, Glyma.03G036000, Glyma.03G043300, Glyma.03G059300, Glyma.03G072700, Glyma.03G079000, Glyma.03G080100, Glyma.03G106200, Glyma.03G153200, Glyma.03G212000, Glyma.03G213400, Glyma.03G224800, Glyma.03G227900, Glyma.03G262500, Glyma.04G103000, Glyma.04G104800, Glyma.04G140500, Glyma.04G142300, Glyma.04G150600, Glyma.04G152800,
Glyma.04G161400, Glyma.04G161600, Glyma.04G168800, Glyma.04G171100, Glyma.04G172300, Glyma.04G174500, Glyma.04G176300, Glyma.04G217000, Glyma.04G231300, Glyma.04G234800, Glyma.05G027200, Glyma.05G029600, Glyma.05G033100, Glyma.05G062300, Glyma.05G081500, Glyma.05G085900, Glyma.05G122500, Glyma.05G141700, Glyma.05G180800, Glyma.05G211100, Glyma.05G230800, Glyma.05G245900, Glyma.05G246900, Glyma.06G005300, Glyma.06G005400,
Glyma.06G076200, Glyma.06G113900, Glyma.06G121500, Glyma.06G157600, Glyma.06G178800, Glyma.06G201000, Glyma.06G234400, Glyma.06G238200, Glyma.07G012100, Glyma.07G025700, Glyma.07G037600, Glyma.07G038200, Glyma.07G070700, Glyma.07G073000, Glyma.07G086300, Glyma.07G096400, Glyma.07G128900, Glyma.07G132300, Glyma.07G145400, Glyma.07G146100, Glyma.07G149100, Glyma.07G167200, Glyma.07G167300, Glyma.07G207600, Glyma.07G230200,
Glyma.07G238500, Glyma.07G239900, Glyma.07G244800, Glyma.07G254800, Glyma.07G263100, Glyma.08G016900, Glyma.08G031600, Glyma.08G036500, Glyma.08G038300, Glyma.08G045600, Glyma.08G053300, Glyma.08G053700, Glyma.08G137400, Glyma.08G139400, Glyma.08G154300, Glyma.08G158400, Glyma.08G160400, Glyma.08G171300, Glyma.08G187600, Glyma.08G191800, Glyma.08G260300, Glyma.08G260600, Glyma.08G268900, Glyma.08G319100, Glyma.08G344900,
Glyma.08G359000, Glyma.09G004600, Glyma.09G014800, Glyma.09G047200, Glyma.09G047700, Glyma.09G051900, Glyma.09G080500, Glyma.09G101400, Glyma.09G108800, Glyma.09G121900, Glyma.09G142300, Glyma.09G143100, Glyma.09G165800, Glyma.09G176300, Glyma.09G177800, Glyma.09G189200, Glyma.09G193400, Glyma.09G204700, Glyma.09G232100, Glyma.09G261300, Glyma.09G272400, Glyma.10G029700, Glyma.10G038200, Glyma.10G051000, Glyma.10G060400,
Glyma.10G070700, Glyma.10G072000, Glyma.10G085400, Glyma.10G095400, Glyma.10G097000, Glyma.10G117900, Glyma.10G119900, Glyma.10G136000, Glyma.10G144400, Glyma.10G175400, Glyma.10G185300, Glyma.10G197500, Glyma.10G213700, Glyma.10G218600, Glyma.10G229800, Glyma.10G236700, Glyma.10G237500, Glyma.10G242900, Glyma.10G248300, Glyma.10G287800, Glyma.11G001800, Glyma.11G010000, Glyma.11G034000, Glyma.11G079700, Glyma.11G086400,
Glyma.11G112400, Glyma.11G120500, Glyma.11G133700, Glyma.11G150600, Glyma.11G162400, Glyma.11G163700, Glyma.11G174600, Glyma.11G178700, Glyma.11G198500, Glyma.11G202500, Glyma.11G220700, Glyma.11G226800, Glyma.11G232000, Glyma.11G240400, Glyma.12G003200, Glyma.12G004400, Glyma.12G013500, Glyma.12G025100, Glyma.12G026800, Glyma.12G057900, Glyma.12G075200, Glyma.12G091700, Glyma.12G109500, Glyma.12G133700, Glyma.12G159600,
Glyma.12G164400, Glyma.12G171000, Glyma.12G182400, Glyma.12G188700, Glyma.12G209500, Glyma.12G216900, Glyma.12G221700, Glyma.12G237500, Glyma.13G007500, Glyma.13G029100, Glyma.13G039700, Glyma.13G070600, Glyma.13G108500, Glyma.13G117100, Glyma.13G121400, Glyma.13G122700, Glyma.13G122800, Glyma.13G153400, Glyma.13G184600, Glyma.13G203100, Glyma.13G211700, Glyma.13G214500, Glyma.13G216100, Glyma.13G276100, Glyma.13G279300,
Glyma.13G284200, Glyma.13G292300, Glyma.13G327900, Glyma.13G339900, Glyma.13G357600, Glyma.14G015900, Glyma.14G028500, Glyma.14G073600, Glyma.14G087600, Glyma.14G092200, Glyma.14G102800, Glyma.14G103700, Glyma.14G108900, Glyma.14G118500, Glyma.14G128600, Glyma.14G147000, Glyma.14G159800, Glyma.14G166200, Glyma.14G203200, Glyma.15G017300, Glyma.15G028500, Glyma.15G034500, Glyma.15G043600, Glyma.15G096100, Glyma.15G098700,
Glyma.15G102800, Glyma.15G154700, Glyma.15G154800, Glyma.15G155100, Glyma.15G163800, Glyma.15G181100, Glyma.15G205100, Glyma.15G252400, Glyma.16G000100, Glyma.16G003300, Glyma.16G013300, Glyma.16G030400, Glyma.16G040700, Glyma.16G041700, Glyma.16G066100, Glyma.16G088900, Glyma.16G119300, Glyma.16G124300, Glyma.16G168600, Glyma.16G183200, Glyma.16G201500, Glyma.17G001700, Glyma.17G009700, Glyma.17G010900, Glyma.17G033500,
Glyma.17G037400, Glyma.17G042800, Glyma.17G061800, Glyma.17G097400, Glyma.17G107000, Glyma.17G116500, Glyma.17G129600, Glyma.17G143900, Glyma.17G164800, Glyma.17G169200, Glyma.17G178000, Glyma.17G206000, Glyma.17G208200, Glyma.17G210700, Glyma.17G223500, Glyma.17G243400, Glyma.17G255800, Glyma.18G057000, Glyma.18G071800, Glyma.18G099700, Glyma.18G107300, Glyma.18G147300, Glyma.18G147700, Glyma.18G148900, Glyma.18G181000,
Glyma.18G189100, Glyma.18G232200, Glyma.18G245300, Glyma.18G246600, Glyma.18G249700, Glyma.18G253800, Glyma.18G257400, Glyma.18G291200, Glyma.19G021100, Glyma.19G024600, Glyma.19G038100, Glyma.19G054300, Glyma.19G080700, Glyma.19G103900, Glyma.19G131000, Glyma.19G133900, Glyma.19G144900, Glyma.19G196800, Glyma.19G248300, Glyma.20G036500, Glyma.20G042900, Glyma.20G050000, Glyma.20G054700, Glyma.20G056100, Glyma.20G087500,
Glyma.20G094700, Glyma.20G101500, Glyma.20G124000, Glyma.20G145000, Glyma.20G181700, Glyma.20G187900, Glyma.20G217300, Glyma.U013500, Glyma.U016900, Glyma.U025900, Glyma.U028400, Glyma.U044100
